LPS core biosynthesis in Campylobacter estrildidarum

Class: Bacterial outer membrane biogenesis. Proteins placed by automatic annotation (unreviewed entries).

Member: lipid IVA 3-deoxy-D-manno-octulosonic acid transferase (EC 2.4.99.12). Genes: CQA69_06545 (A0A4V6DVX9)
  lipid IVA (E. coli) + CMP-3-deoxy-beta-D-manno-octulosonate = alpha-Kdo-(2->6)-lipid IVA (E. coli) + CMP + H(+) [RHEA:28066]
